A KEGG organism pathway
Organism: Paenibacillus pabuli (Prokaryotes > Bacteria > Bacilli > Paenibacillus)
Derived from the reference map by orthology, which does not show that the pathway is active here.

Reactions:
- 1-Hydroxymethylnaphthalene => 1-Naphthaldehyde. 1-Hydroxymethylnaphthalene + NAD+ <=> 1-Naphthaldehyde + NADH + H+ (R06917, EC 1.1.1.1). Catalysed by S-(hydroxymethyl)glutathione dehydrogenase / alcohol dehydrogenase: KET34_18525; acetaldehyde dehydrogenase / alcohol dehydrogenase: adhE (KET34_23090).
- (2-Naphthyl)methanol => 2-Naphthaldehyde. (2-Naphthyl)methanol + NAD+ <=> 2-Naphthaldehyde + NADH + H+ (R06927, EC 1.1.1.1). Catalysed by S-(hydroxymethyl)glutathione dehydrogenase / alcohol dehydrogenase: KET34_18525; acetaldehyde dehydrogenase / alcohol dehydrogenase: adhE.

Name of this pathway: Naphthalene degradation - Paenibacillus pabuli
KEGG pathway ppab00626
Class: Metabolism > Xenobiotics biodegradation and metabolism
